Hydrogen sulfide biosynthesis in Micromonospora nigra

Class: Sulfur metabolism. Proteins placed by automatic annotation (unreviewed entries).

Sub-pathway: sulfite from sulfate
Step 1 of 3: sulfate adenylyltransferase (EC 2.7.7.4). Genes: cysN (GA0070616_3445, A0A1C6SCN0)
  sulfate + ATP + H(+) = adenosine 5'-phosphosulfate + diphosphate [RHEA:18133]
